DNA damage response > interstrand crosslink (ICL) repair > dsDNA helicase (FANCJ)
Physcomitrium patens, MapMan bin assignment (PLAZA 5.0)

Identifier: 14.8.2
Parent bin: DNA damage response > interstrand crosslink (ICL) repair

Genes assigned to this bin (1):
- LOC112287422 (uncharacterized LOC112287422)
